# Tryptophan metabolism - Sphingobacterium spiritivorum
KEGG pathway sspi00380
Organism: Sphingobacterium spiritivorum (Prokaryotes > Bacteria > Bacteroidota > Sphingobacterium)
Genes are placed on KEGG's reference pathway by orthology. The organism may not use every step.
Class: Metabolism > Amino acid metabolism

Reactions:
  3-Hydroxyanthranilate => Cinnavalininate. 2 3-Hydroxyanthranilate + 4 Oxygen <=> Cinnavalininate + 2 Superoxide + 2 Hydrogen peroxide + 2 H+ (R02670, EC 1.11.1.6). Catalysed by catalase: I6J01_03700, I6J01_06275, I6J01_07850.
  Indole-3-acetaldehyde => Indole-3-acetate. Indole-3-acetaldehyde + NAD+ + H2O <=> Indole-3-acetate + NADH + H+ (R02678, EC 1.2.1.3). Catalysed by aldehyde dehydrogenase (NAD+): I6J01_08790.
  2-Oxoadipate => Glutaryl-CoA. 2-Oxoadipate + CoA + NAD+ <=> Glutaryl-CoA + CO2 + NADH + H+ (R01933, EC 1.2.1.-). Catalysed by dihydrolipoyl dehydrogenase: lpdA (I6J01_11795), lpdA (I6J01_11810); 2-oxoglutarate dehydrogenase E2 component (dihydrolipoamide succinyltransferase): I6J01_12050, odhB (I6J01_13215).
  Glutaryl-CoA => Crotonoyl-CoA. Glutaryl-CoA + Electron-transferring flavoprotein <=> Crotonoyl-CoA + Reduced electron-transferring flavoprotein + CO2 (R02488, EC 1.3.8.6). Catalysed by glutaryl-CoA dehydrogenase: I6J01_03240, I6J01_06190.
  Crotonoyl-CoA => (S)-3-Hydroxybutanoyl-CoA. (S)-3-Hydroxybutanoyl-CoA <=> Crotonoyl-CoA + H2O (R03026, EC 4.2.1.17). Catalysed by 3-hydroxyacyl-CoA dehydrogenase / enoyl-CoA hydratase / 3-hydroxybutyryl-CoA epimerase: I6J01_17525.
  (S)-3-Hydroxybutanoyl-CoA => Acetoacetyl-CoA. (S)-3-Hydroxybutanoyl-CoA + NAD+ <=> Acetoacetyl-CoA + NADH + H+ (R01975, EC 1.1.1.35). Catalysed by 3-hydroxyacyl-CoA dehydrogenase / enoyl-CoA hydratase / 3-hydroxybutyryl-CoA epimerase: I6J01_17525.
  Acetoacetyl-CoA => Acetyl-CoA. 2 Acetyl-CoA <=> CoA + Acetoacetyl-CoA (R00238, EC 2.3.1.9). Catalysed by acetyl-CoA C-acetyltransferase: I6J01_17535.
  5-Hydroxyindoleacetaldehyde => 5-Hydroxyindoleacetate. 5-Hydroxyindoleacetaldehyde + NAD+ + H2O <=> 5-Hydroxyindoleacetate + H+ + NADH (R04903, EC 1.2.1.3). Catalysed by aldehyde dehydrogenase (NAD+): I6J01_08790.
